S-adenosyl-L-methionine biosynthesis in Teichococcus coralli

Class: Amino-acid biosynthesis. Proteins placed by automatic annotation (unreviewed entries).

Sub-pathway: S-adenosyl-L-methionine from L-methionine
Step 1 of 1: methionine adenosyltransferase (EC 2.5.1.6). Genes: metK (E0493_13315, A0A845BE36)
  L-methionine + ATP + H2O = S-adenosyl-L-methionine + phosphate + diphosphate [RHEA:21080]
